L-methionine biosynthesis via de novo pathway in Paracoccus suum

Class: Amino-acid biosynthesis. Proteins placed by automatic annotation (unreviewed entries).

Sub-pathway: L-homocysteine from O-succinyl-L-homoserine
Step 1 of 1. Genes: metZ (DRW48_07310, A0A344PJG4)
  O-succinyl-L-homoserine + hydrogen sulfide = L-homocysteine + succinate [RHEA:27826]

Sub-pathway: L-homoserine from L-aspartate
Step 1 of 3: aspartate kinase (EC 2.7.2.4). Genes: DRW48_06555 (A0A344PJ44)
  L-aspartate + ATP = 4-phospho-L-aspartate + ADP [RHEA:23776]
Step 2 of 3: aspartate-semialdehyde dehydrogenase (EC 1.2.1.11). Genes: asd (DRW48_02370, A0A344PH30)
  L-aspartate 4-semialdehyde + phosphate + NADP(+) = 4-phospho-L-aspartate + NADPH + H(+) [RHEA:24284]

Sub-pathway: L-methionine from L-homocysteine (MetH route)
Step 1 of 1: methionine synthase (EC 2.1.1.13). Genes: DRW48_10680 (A0A344PL45)
  (6S)-5-methyl-5,6,7,8-tetrahydrofolate + L-homocysteine = (6S)-5,6,7,8-tetrahydrofolate + L-methionine [RHEA:11172]

Sub-pathway: O-acetyl-L-homoserine from L-homoserine
Step 1 of 1: homoserine O-acetyltransferase (EC 2.3.1.31). Genes: metAA (DRW48_12845, A0A344PM42)
  L-homoserine + acetyl-CoA = O-acetyl-L-homoserine + CoA [RHEA:13701]

Not placed at a step:
Other members. Genes: DRW48_00055 (A0A344PG12)
